Organism: Salvia bowleyana
Source: MapMan bin assignment (PLAZA 5.0)

Genes assigned to this bin (2):
- SalBow6G1855
- SalBow6G4668

MapMan bin: Carbohydrate metabolism > fermentation > lactic acid fermentation > L-lactate dehydrogenase
Identifier: 3.11.2.1
Parent bin: Carbohydrate metabolism > fermentation > lactic acid fermentation
